# Coenzyme metabolism > NAD/NADP biosynthesis > de-novo pathway > quinolinate synthase

Organism: Oryza brachyantha
Source: MapMan bin assignment (PLAZA 5.0)

Genes assigned to this bin (1):
- OB12G17780

Identifier: 7.9.1.2
Parent bin: Coenzyme metabolism > NAD/NADP biosynthesis > de-novo pathway
